Aminoacyl-tRNA synthetases in Belliella baltica DSM 15883

Genome GCF_000265405.1 (Bacteroidota); 22 of 26 orthologous groups present.

- AlaS, Alanyl-tRNA synthetase (COG0013; EC 6.1.1.7): BELBA_RS12905 (WP_014773133.1, 874 aa)
- AsnS, Aspartyl/asparaginyl-tRNA synthetase (COG0017; EC 6.1.1.22): BELBA_RS09395 (WP_041779595.1, 483 aa)
- ArgS, Arginyl-tRNA synthetase (COG0018; EC 6.1.1.19): BELBA_RS10945 (WP_014772757.1, 596 aa)
- AspS, Aspartyl-tRNA synthetase (COG0173; EC 6.1.1.12): BELBA_RS06840 (WP_014772007.1, 583 aa)
- CysS, Cysteinyl-tRNA synthetase (COG0215; EC 6.1.1.16): BELBA_RS01590 (WP_041779182.1, 498 aa)
- GatA, Asp-tRNAAsn/Glu-tRNAGln amidotransferase A subunit or related amidase (COG0154; EC 6.3.5.7): BELBA_RS00535 (WP_014770798.1, 476 aa), BELBA_RS01805 (WP_014771045.1, 514 aa), BELBA_RS04045 (WP_014771479.1, 558 aa)
- GatB, Asp-tRNAAsn/Glu-tRNAGln amidotransferase B subunit (COG0064): BELBA_RS12910 (WP_014773134.1, 486 aa)
- GatC, Asp-tRNAAsn/Glu-tRNAGln amidotransferase C subunit (COG0721): BELBA_RS11895 (WP_014772943.1, 95 aa)
- GRS1, Glycyl-tRNA synthetase (COG0423; EC 6.1.1.14): BELBA_RS05985 (WP_014771848.1, 488 aa)
- HisS, Histidyl-tRNA synthetase (COG0124; EC 6.1.1.21): BELBA_RS00270 (WP_014770743.1, 458 aa)
- IleS, Isoleucyl-tRNA synthetase (COG0060; EC 6.1.1.5): BELBA_RS03030 (WP_014771283.1, 1127 aa)
- LeuS, Leucyl-tRNA synthetase (COG0495; EC 6.1.1.4): BELBA_RS01015 (WP_014770889.1, 924 aa)
- LysU, Lysyl-tRNA synthetase (class II) (COG1190; EC 6.1.1.6): BELBA_RS11140 (WP_014772796.1, 572 aa)
- MetG, Methionyl-tRNA synthetase (COG0143; EC 6.1.1.10): BELBA_RS15290 (WP_014773586.1, 686 aa)
- PheS, Phenylalanyl-tRNA synthetase alpha subunit (COG0016; EC 6.1.1.20): BELBA_RS03675 (WP_014771407.1, 342 aa)
- PheT, Phenylalanyl-tRNA synthetase beta subunit (COG0072; EC 6.1.1.20): BELBA_RS00120 (WP_014770714.1, 803 aa)
- ProS, Prolyl-tRNA synthetase (COG0442; EC 6.1.1.15): BELBA_RS00760 (WP_014770842.1, 493 aa)
- SerS, Seryl-tRNA synthetase (COG0172; EC 6.1.1.11): BELBA_RS02685 (WP_014771219.1, 423 aa)
- TrpS, Tryptophanyl-tRNA synthetase (COG0180; EC 6.1.1.2): BELBA_RS14885 (WP_014773511.1, 323 aa)
- TyrS, Tyrosyl-tRNA synthetase (COG0162; EC 6.1.1.1): BELBA_RS14670 (WP_014773470.1, 430 aa)
- ThrS, Threonyl-tRNA synthetase (COG0441; EC 6.1.1.3): BELBA_RS13370 (WP_014773226.1, 649 aa)
- ValS, Valyl-tRNA synthetase (COG0525; EC 6.1.1.9): BELBA_RS17675 (WP_014774041.1, 876 aa)
Not found in this genome: GlyS (COG0751), GlyQ (COG0752), LysS (COG1384), SepRS (COG2024)
